MapMan bin: RNA biosynthesis > transcriptional regulation > B3  transcription factor superfamily > transcription factor (REM)
Species: Eragrostis curvula
Database: MapMan bin assignment (PLAZA 5.0)
Identifier: 15.5.5.2
Parent bin: RNA biosynthesis > transcriptional regulation > B3  transcription factor superfamily

Genes assigned to this bin (26):
EJB05_00672, EJB05_00636, EJB05_14779, EJB05_00675, EJB05_33861, EJB05_28823, EJB05_27888, EJB05_36140, EJB05_50913, EJB05_49163, EJB05_32752, EJB05_00687, EJB05_07778, EJB05_00676, EJB05_14780, EJB05_33851, EJB05_32773, EJB05_17132, EJB05_05636, EJB05_00669, EJB05_00673, EJB05_05607, EJB05_36070, EJB05_00633, EJB05_09747,
EJB05_28834
